MapMan bin: External stimuli response
Species: Chara braunii
Database: MapMan bin assignment (PLAZA 5.0)
Identifier: 26
Child terms with annotated genes: External stimuli response > light (11); External stimuli response > symbiont (3); External stimuli response > virus (6); External stimuli response > multi-stress (1); External stimuli response > gravity (1); External stimuli response > temperature (7); External stimuli response > drought (1); External stimuli response > salinity (1); External stimuli response > toxic compounds (2); External stimuli response > pathogen (6)

External stimuli response > light (11):
CBR_g6351 CBR_g38248 CBR_g905 bHLH004 CBR_g11910 CBR_g23784 CBR_g22347 CBR_g22875 CBR_g52258 CBR_g44332 CBR_g44329

External stimuli response > symbiont (3):
CBR_g8044, DMI1, CBR_g38148

External stimuli response > virus (6):
CBR_g20333, CBR_g20442, CBR_g22030, CBR_g30931, CBR_g41810, CBR_g6348

External stimuli response > multi-stress (1):
CBR_g30074

External stimuli response > gravity (1):
CBR_g28846

External stimuli response > temperature (7):
CBR_g19110, CBR_g28800, CBR_g33980, CBR_g40773, CBR_g48045, CBR_g6611, CBR_g72647

External stimuli response > drought (1):
CBR_g50848

External stimuli response > salinity (1):
CBR_g12736

External stimuli response > toxic compounds (2):
CBR_g9052, CBR_g37475

External stimuli response > pathogen (6):
CBR_g10936, CBR_g42041, CBR_g50767, CBR_g32001, CBR_g3, CBR_g7
